Terpenoid backbone biosynthesis - Gloeophyllum trabeum
KEGG pathway gtr00900
Organism: Gloeophyllum trabeum (Eukaryotes > Fungi > Basidiomycetes > Agaricomycetes)
Genes are placed on KEGG's reference pathway by orthology. The organism may not use every step.
Class: Metabolism > Metabolism of terpenoids and polyketides

C10-C20 isoprenoid biosynthesis, non-plant eukaryotes (module M00367, complete in this genome)
(1) Dimethylallyl diphosphate + Isopentenyl diphosphate => Geranyl diphosphate. Dimethylallyl diphosphate + Isopentenyl diphosphate <=> Diphosphate + Geranyl diphosphate (R01658, EC 2.5.1.1). Catalysed by farnesyl diphosphate synthase: GLOTRDRAFT_140186, GLOTRDRAFT_34218; geranylgeranyl diphosphate synthase, type III: GLOTRDRAFT_116269, GLOTRDRAFT_117487.
(2) Geranyl diphosphate + Isopentenyl diphosphate => trans,trans-Farnesyl diphosphate. Geranyl diphosphate + Isopentenyl diphosphate <=> Diphosphate + trans,trans-Farnesyl diphosphate (R02003, EC 2.5.1.10). Catalysed by farnesyl diphosphate synthase: GLOTRDRAFT_140186, GLOTRDRAFT_34218; geranylgeranyl diphosphate synthase, type III: GLOTRDRAFT_116269, GLOTRDRAFT_117487.
(3) trans,trans-Farnesyl diphosphate + Isopentenyl diphosphate => Geranylgeranyl diphosphate. trans,trans-Farnesyl diphosphate + Isopentenyl diphosphate <=> Diphosphate + Geranylgeranyl diphosphate (R02061, EC 2.5.1.29). Catalysed by geranylgeranyl diphosphate synthase, type III: GLOTRDRAFT_116269, GLOTRDRAFT_117487.

C5 isoprenoid biosynthesis, mevalonate pathway (module M00095, partly present)
(1) Acetyl-CoA <=> Acetoacetyl-CoA. 2 Acetyl-CoA <=> CoA + Acetoacetyl-CoA (R00238, EC 2.3.1.9). Catalysed by acetyl-CoA C-acetyltransferase: GLOTRDRAFT_70601.
(2) Acetoacetyl-CoA + Acetyl-CoA => (S)-3-Hydroxy-3-methylglutaryl-CoA. (S)-3-Hydroxy-3-methylglutaryl-CoA + CoA <=> Acetyl-CoA + H2O + Acetoacetyl-CoA (R01978, EC 2.3.3.10). Catalysed by hydroxymethylglutaryl-CoA synthase: GLOTRDRAFT_115590, GLOTRDRAFT_120834.
(3) (S)-3-Hydroxy-3-methylglutaryl-CoA => (R)-Mevalonate. (R)-Mevalonate + CoA + 2 NADP+ <=> (S)-3-Hydroxy-3-methylglutaryl-CoA + 2 NADPH + 2 H+ (R02082, EC 1.1.1.34). Catalysed by hydroxymethylglutaryl-CoA reductase (NADPH): GLOTRDRAFT_78610.
(4) (R)-Mevalonate => (R)-5-Phosphomevalonate. Reaction R02245. No gene is listed for this step.
(5) (R)-5-Phosphomevalonate => (R)-5-Diphosphomevalonate. ATP + (R)-5-Phosphomevalonate <=> ADP + (R)-5-Diphosphomevalonate (R03245, EC 2.7.4.2). Catalysed by phosphomevalonate kinase: GLOTRDRAFT_115435.
(6) (R)-5-Diphosphomevalonate => Isopentenyl diphosphate. ATP + (R)-5-Diphosphomevalonate <=> ADP + Orthophosphate + Isopentenyl diphosphate + CO2 (R01121, EC 4.1.1.33). Catalysed by diphosphomevalonate decarboxylase: GLOTRDRAFT_127445.
(7) Isopentenyl diphosphate <=> Dimethylallyl diphosphate (R01123, EC 5.3.3.2). Catalysed by isopentenyl-diphosphate Delta-isomerase: GLOTRDRAFT_109065.

Further reactions
* trans,trans-Farnesyl diphosphate => ditrans,polycis-Polyprenyl diphosphate. trans,trans-Farnesyl diphosphate + n Isopentenyl diphosphate <=> ditrans,polycis-Polyprenyl diphosphate + n Diphosphate (R05556, EC 2.5.1.87). Catalysed by ditrans,polycis-polyprenyl diphosphate synthase: GLOTRDRAFT_136629; dehydrodolichyl diphosphate syntase complex subunit NUS1: GLOTRDRAFT_135325.
* trans,trans-Farnesyl diphosphate => all-trans-Hexaprenyl diphosphate. trans,trans-Farnesyl diphosphate + 3 Isopentenyl diphosphate <=> all-trans-Hexaprenyl diphosphate + 3 Diphosphate (R09245, EC 2.5.1.83). Catalysed by hexaprenyl diphosphate synthase: GLOTRDRAFT_67486.
* trans,trans-Farnesyl diphosphate => S-Farnesyl protein. trans,trans-Farnesyl diphosphate + Protein-cysteine <=> S-Farnesyl protein + Diphosphate (R09844, EC 2.5.1.58). Catalysed by protein farnesyltransferase subunit beta: GLOTRDRAFT_139894; protein farnesyltransferase/geranylgeranyltransferase type-1 subunit alpha: GLOTRDRAFT_80586.
* S-Farnesyl protein => Protein C-terminal S-farnesyl-L-cysteine. S-Farnesyl protein + H2O <=> Protein C-terminal S-farnesyl-L-cysteine + Peptide (R09845, EC 3.4.24.84). Catalysed by STE24 endopeptidase: GLOTRDRAFT_140021; intramembrane prenyl-peptidase: GLOTRDRAFT_77508.
* Protein C-terminal S-farnesyl-L-cysteine => Protein C-terminal S-farnesyl-L-cysteine methyl ester. S-Adenosyl-L-methionine + Protein C-terminal S-farnesyl-L-cysteine <=> S-Adenosyl-L-homocysteine + Protein C-terminal S-farnesyl-L-cysteine methyl ester (R04496, EC 2.1.1.100). Catalysed by protein-S-isoprenylcysteine O-methyltransferase: GLOTRDRAFT_35073.
* Farnesylcysteine => 2-trans,6-trans-Farnesal. Farnesylcysteine + Oxygen + H2O <=> 2-trans,6-trans-Farnesal + L-Cysteine + Hydrogen peroxide (R09562, EC 1.8.3.5, 1.8.3.6). Catalysed by prenylcysteine oxidase / farnesylcysteine lyase: GLOTRDRAFT_69176.
* Geranylgeranyl diphosphate => all-trans-Hexaprenyl diphosphate. Geranylgeranyl diphosphate + 2 Isopentenyl diphosphate <=> all-trans-Hexaprenyl diphosphate + 2 Diphosphate (R09246, EC 2.5.1.82). Catalysed by hexaprenyl diphosphate synthase: GLOTRDRAFT_67486.

Modules complete in this genome
* C10-C20 isoprenoid biosynthesis, non-plant eukaryotes (M00367)
